2,3-Dihydroxybenzoate Biosynthesis (SMP0364790, PW370646)

Organism: Oxalobacter formigenes OXCC13
Category: Metabolite Pathway / Metabolic
Propagated by homology from SMP0000774

Summary:
2,3-Dihydroxybenzoate, also known as 2-pyrochatechuic acid or hypogallic acid, is a phenol compound found in bacteria that can be a component of siderophores. These are compounds that strongly bind iron molecules and allow them to be taken up and used by the bacteria in cases of iron scarcity. An example of a siderophore in E. coli is enterobactin, which can be produced from 2,3-dihydroxybenzoate as part of the enterobactin biosynthesis pathway. In this pathway, chorismate, which is the product of the chorismate biosynthesis pathway, is converted to isochorismate in a reaction catalyzed by isochorismate synthase. Following this, a water molecule is added to isochorismate by isochorismatase, which then removes a pyruvic acid molecule as a byproduct, and forms (2S, 3S)-2,3-dihydroxy-2,3-dihydrobenzoate. Finally, 2,3-dihydro-2,3-dihydroxybenzoate dehydrogenase catalyzes the dehydrogenation of (2S, 3S)-2,3-dihydroxy-2,3-dihydrobenzoate into 2-pyrocatechuric acid (2,3-dihydroxybenzoate), using NAD as a cofactor. 2-Pyrocatechuric acid can then be used as a part of the enterobactin biosynthesis pathway, or it can be converted to 2-carboxymuconate by blue copper oxidase cueO.

Compounds and other labels in the diagram:
(2S,3S)-2,3-dihydroxy-2,3-dihydrobenzoate; 2-Carboxymuconate; 2-Pyrocatechuic acid; Anthranilate synthase component 1; Chorismate; Hydrogen Ion; isochorismate; NAD; NADH; Oxygen; Protein; Pyruvic acid; Water